Asparagine biosynthesis in Pectobacterium parmentieri SCC3193

Genome GCF_000260925.1 (Gammaproteobacteria); 2 of 2 orthologous groups present.

- AsnA, Asparagine synthetase A (COG2502; EC 6.3.1.1): W5S_RS22925 (WP_014702122.1, 330 aa)
  L-aspartate + NH4(+) + ATP = L-asparagine + AMP + diphosphate + H(+)
- AsnB, Asparagine synthetase B (glutamine-hydrolyzing) (COG0367; EC 6.3.5.4): W5S_RS15150 (WP_014700724.1, 554 aa)
  L-aspartate + L-glutamine + ATP + H2O = L-asparagine + L-glutamate + AMP + diphosphate + H(+)
